Organism: Vreelandella glaciei. Proteins placed by automatic annotation (unreviewed entries).

Member: enoyl-[acyl-carrier-protein] reductase (NADH) (EC 1.3.1.9). Genes: fabI (HZS80_15700, A0A7Z0RZB7)
  a 2,3-saturated acyl-[ACP] + NAD(+) = a (2E)-enoyl-[ACP] + NADH + H(+) [RHEA:10240]
Member: enoyl-[acyl-carrier-protein] reductase (NADH) (EC 1.3.1.9); trans-2-enoyl-CoA reductase (NAD(+)) (EC 1.3.1.44). Genes: fabV (HZS80_14140, A0A7Z0RZ37)
  a 2,3-saturated acyl-[ACP] + NAD(+) = a (2E)-enoyl-[ACP] + NADH + H(+) [RHEA:10240]
  a 2,3-saturated acyl-CoA + NAD(+) = a (2E)-enoyl-CoA + NADH + H(+) [RHEA:18177]
Member: 3-hydroxyacyl-[acyl-carrier-protein] dehydratase (EC 4.2.1.59); trans-2-decenoyl-[acyl-carrier-protein] isomerase (EC 5.3.3.14). Genes: fabA (HZS80_11185, A0A7Z0LTQ2)
  a (3R)-hydroxyacyl-[ACP] = a (2E)-enoyl-[ACP] + H2O [RHEA:13097]
  (3R)-hydroxydecanoyl-[ACP] = (2E)-decenoyl-[ACP] + H2O [RHEA:41860]
  (2E)-decenoyl-[ACP] = (3Z)-decenoyl-[ACP] [RHEA:23568]
Member: 3-oxoacyl-[acyl-carrier-protein] reductase (EC 1.1.1.100). Genes: fabG (HZS80_01685, A0A7Z0LPY0), fabG (HZS80_00820, A0A7Z0RWL6)
  a (3R)-hydroxyacyl-[ACP] + NADP(+) = a 3-oxoacyl-[ACP] + NADPH + H(+) [RHEA:17397]
Member: beta-ketoacyl-[acyl-carrier-protein] synthase I (EC 2.3.1.41). Genes: fabB (HZS80_11190, A0A7Z0RYE4)
  a fatty acyl-[ACP] + malonyl-[ACP] + H(+) = a 3-oxoacyl-[ACP] + holo-[ACP] + CO2 [RHEA:22836]
  (3Z)-decenoyl-[ACP] + malonyl-[ACP] + H(+) = 3-oxo-(5Z)-dodecenoyl-[ACP] + holo-[ACP] + CO2 [RHEA:54940]
Member: beta-ketoacyl-[acyl-carrier-protein] synthase I (EC 2.3.1.41); beta-ketoacyl-[acyl-carrier-protein] synthase II (EC 2.3.1.179). Genes: fabF (HZS80_00830, A0A7Z0RWM3)
  a fatty acyl-[ACP] + malonyl-[ACP] + H(+) = a 3-oxoacyl-[ACP] + holo-[ACP] + CO2 [RHEA:22836]
  (9Z)-hexadecenoyl-[ACP] + malonyl-[ACP] + H(+) = 3-oxo-(11Z)-octadecenoyl-[ACP] + holo-[ACP] + CO2 [RHEA:55040]
Other members. Genes: HZS80_11885 (A0A7Z0LTJ4), acpP (HZS80_00825, A0A7Z0RWM4), HZS80_03590 (A0A7Z0RX02)

Pathway: fatty acid biosynthesis (lipid metabolism) in Vreelandella glaciei.
